Organism: Mus musculus (translated from human by orthology)
Evidence: text mining, prediction, high-throughput screens or automatic expansion of pathway diagrams; not curated as such by hand

Text-mined or predicted regulation:
1. Transcription factors without a cited paper, each regulates transcription of [this gene product]: Cebpa, Hnf4a [JASPAR, PAZAR, DoRothEA confidence C]; Ctcf [ARACNe-GTEx, PAZAR, DoRothEA confidence D]; E2f1, E2f4, Egr1, Ets1, Fos, Foxa1, Mitf, Runx1, Stat1, Tfap2c [PAZAR, DoRothEA confidence D]; Lyl1 [ReMap, DoRothEA confidence D]; Six5 [ENCODE-proximal]; Thap11 [HOCOMOCO, ReMap, DoRothEA confidence C]

Target: Snx27
Identifier: Q3UHD6
Protein name: Sorting nexin-27